Hydrolases: acting on carbon-sulfur bonds (EC 3.13) in the metabolic network seed_Seed196627_4 of Corynebacterium glutamicum (strain ATCC 13032 / DSM 20300 / JCM 1318 / BCRC 11384 / CCUG 27702 / LMG 3730 / NBRC 12168 / NCIMB 10025 / NRRL B-2784 / 534)

- S-Adenosyl-L-homocysteine hydrolase (rxn00141): S-adenosyl-L-homocysteine + H2O <=> adenosine + L-homocysteine [cytoplasm]. Genes: peg.610. EC 3.13.2.1
